Phosphatidylglycerol biosynthesis in Malassezia vespertilionis

Class: Phospholipid metabolism. Proteins placed by automatic annotation (unreviewed entries).

Sub-pathway: phosphatidylglycerol from CDP-diacylglycerol
Step 1 of 2: CDP-diacylglycerol--glycerol-3-phosphate 1-phosphatidyltransferase (EC 2.7.8.5). Genes: PGS1 (MVES_003121, A0A2N1J8E3)
  a CDP-1,2-diacyl-sn-glycerol + sn-glycerol 3-phosphate = a 1,2-diacyl-sn-glycero-3-phospho-(1'-sn-glycero-3'-phosphate) + CMP + H(+) [RHEA:12593]
